# Multi-process regulation > circadian clock system > evening element regulation > Evening Complex (EC) > component ELF3

Organism: Lolium perenne
Source: MapMan bin assignment (PLAZA 5.0)

Genes assigned to this bin (1):
- V3.Lp_chr1_0G19888

Identifier: 27.1.6.3.2
Parent bin: Multi-process regulation > circadian clock system > evening element regulation > Evening Complex (EC)
